Organism: Brassica oleracea var. capitata
Source: Boleracea_capitataCyc enzyme list, placed on PMN pathways by enzyme name (computationally predicted pathway/genome database)

Reaction steps:
1. H+ + teasterone + NADPH + dioxygen => 7-oxateasterone + NADP+ + H2O (EC 1.14.13)
   no enzyme is linked to this step in the database
2. 7-oxateasterone => 7-oxatyphasterol
   no enzyme is linked to this step in the database
3. H+ + typhasterol + NADPH + dioxygen => 7-oxatyphasterol + NADP+ + H2O (EC 1.14.13)
   no enzyme is linked to this step in the database
4. campesterol => campest-4-en-3β-ol (EC 5.3.3.1)
   no enzyme is linked to this step in the database
5. campest-4-en-3β-ol + NAD+ => campest-4-en-3-one + NADH + H+ (EC 1.1.1.357)
   no enzyme is linked to this step in the database
6. H+ + campest-4-en-3-one + dioxygen + NADPH => (22α)-hydroxy-campest-4-en-3-one + H2O + NADP+ (EC 1.14.13)
   enzyme: campest-4-en-3-one hydroxylase, encoded by Bol043359
7. H+ + campesterol + dioxygen + NADPH => (22α)-hydroxy-campesterol + H2O + NADP+ (EC 1.14.13)
   enzyme: campesterol,NADPH:oxygen oxidoreductase, encoded by Bol043359
8. (22α)-hydroxy-campesterol + an oxidized electron carrier => (22α)-hydroxy-campest-4-en-3-one + a reduced two electron carrier (EC 1.1.99)
   no enzyme is linked to this step in the database
9. H+ + (22α)-hydroxy-campest-4-en-3-one + NADPH => (22S,24R)-22-hydroxy-5α-ergostan-3-one + NADP+ (EC 1.3.1)
   no enzyme is linked to this step in the database
   follows step 6
10. H+ + campest-4-en-3-one + NADPH => (5α)-campestan-3-one + NADP+ (EC 1.3.1)
   no enzyme is linked to this step in the database
   follows step 5
11. H+ + (5α)-campestan-3-one + dioxygen + NADPH => (22S,24R)-22-hydroxy-5α-ergostan-3-one + H2O + NADP+ (EC 1.14.13)
   no enzyme is linked to this step in the database
12. (22S,24R)-22-hydroxy-5α-ergostan-3-one + a reduced two electron carrier => 6-deoxocathasterone + an oxidized electron carrier (EC 1.1)
   no enzyme is linked to this step in the database
   follows step 9
13. (5α)-campestan-3-one + a reduced two electron carrier => campestanol + an oxidized electron carrier (EC 1.1)
   no enzyme is linked to this step in the database
   follows step 10
14. H+ + campestanol + dioxygen + NADPH => 6-deoxocathasterone + H2O + NADP+ (EC 1.14.13)
   enzyme: campestanol hydroxylase, encoded by Bol043359
15. 6-deoxocathasterone + dioxygen + a reduced two electron carrier => 6-deoxoteasterone + H2O + an oxidized electron carrier (EC 1.14.99)
   enzyme: 6-deoxocathasterone hydroxylase, encoded by Bol015423, Bol044018, Bol024487
   follows step 12
16. 6-deoxoteasterone + an oxidized electron carrier => 3-dehydro-6-deoxoteasterone + a reduced two electron carrier (EC 1.1)
   no enzyme is linked to this step in the database
17. (22S,24R)-22-hydroxy-5α-ergostan-3-one + dioxygen + NADPH + H+ => 3-dehydro-6-deoxoteasterone + NADP+ + H2O (EC 1.14.13.112)
   enzyme: (22S)-22-hydroxy-5alpha-campestan-3-one C-23 hydroxylase, encoded by Bol029002, Bol040403, Bol018666, Bol005946
   follows step 9
18. H+ + (22α)-hydroxy-campest-4-en-3-one + NADPH + dioxygen => (22R,23R)-22,23-dihydroxy-campest-4-en-3-one + NADP+ + H2O (EC 1.14.13)
   enzyme: (22S)-22-hydroxy-campest-4-en-3-one C-23 hydroxylase, encoded by Bol029002, Bol040403, Bol018666, Bol005946
   follows step 8
19. H+ + (22α)-hydroxy-campesterol + NADPH + dioxygen => (22R,23R)-22,23-dihydroxycampesterol + NADP+ + H2O (EC 1.14.13)
   enzyme: (22S)-22-hydroxy-campesterol C-23 hydroxylase, encoded by Bol029002, Bol040403, Bol018666, Bol005946
   follows step 7
20. (22R,23R)-22,23-dihydroxycampesterol + an oxidized electron carrier => (22R,23R)-22,23-dihydroxy-campest-4-en-3-one + a reduced two electron carrier (EC 1.1.99)
   no enzyme is linked to this step in the database
21. (22R,23R)-22,23-dihydroxy-campest-4-en-3-one + a reduced two electron carrier => 3-dehydro-6-deoxoteasterone + an oxidized electron carrier (EC 1.1)
   no enzyme is linked to this step in the database
   follows step 18
22. 3-dehydro-6-deoxoteasterone + a reduced two electron carrier => 6-deoxotyphasterol + an oxidized electron carrier (EC 1.1)
   no enzyme is linked to this step in the database
   follows step 17, 16
23. a reduced two electron carrier + (22S,24R)-22-hydroxy-5α-ergostan-3-one => 3-epi-6-deoxocathasterone + an oxidized electron carrier (EC 1.1.99)
   no enzyme is linked to this step in the database
   follows step 9
24. H+ + 3-epi-6-deoxocathasterone + NADPH + dioxygen => 6-deoxotyphasterol + NADP+ + H2O (EC 1.14.13)
   enzyme: 3-epi-6-deoxocathasterone C-23 hydroxylase, encoded by Bol029002, Bol040403, Bol018666, Bol005946

Genes (8): Bol043359, Bol015423, Bol044018, Bol024487, Bol029002, Bol040403, Bol018666, Bol005946

Pathway name: superpathway of C28 brassinosteroid biosynthesis

Identifier: PWY-6544
Sub-pathways: brassinosteroid biosynthesis II
Evidence in the reference record: experimental
References: PMID 17138693, 12529536

Summary (from the reference record of this pathway):
Brassinosteroids (BRs) are steroidal hormones that regulate the growth and development of plants. The most abundant and widely occurring BRs are C28 steroids, and among them, brassinolide (BL) is the most biologically active one. The biosynthesis pathway of BL was initially elucidated by extensive metabolic studies which suggested parallel-branched pathways, namely the early and late C-6 oxidation pathways (brassinosteroid biosynthesis I). In all plant species examined to date, the 6-deoxo intermediates are predominant indicating that the late C-6 oxidation branch is the main route. Following the identification and biochemical characterization of CYP P450s involved in BR biosynthesis, an early C-22 oxidation branch (brassinosteroid biosynthesis II) was proposed which was indicated to be the dominant route leading to BL biosynthesis. More recently, a new shortcut via C-23 hydroxylation following C-22 oxidation was demonstrated (brassinosteroid biosynthesis II). Additional modifications (for example, lactonization) of the intermediates have also been reported [PMID 18685225]. The BL biosynthesis pathway may be best represented as a grid where substantial interconnections between the different proposed routes exist [PMID 17138693, 12529536].
